MapMan bin: Protein biosynthesis > translation initiation > Pre-Initiation Complex (PIC) module > eIF2 Met-tRNA binding factor activity > eIF2 Met-tRNA binding factor complex > eIF2-alpha component activity > regulatory protein (GCN20) of eIF2-alpha kinase activity
Species: Spirodela polyrhiza
Database: MapMan bin assignment (MapMan store resource 545)
Identifier: 17.3.1.2.1.1.4
Parent bin: Protein biosynthesis > translation initiation > Pre-Initiation Complex (PIC) module > eIF2 Met-tRNA binding factor activity > eIF2 Met-tRNA binding factor complex > eIF2-alpha component activity

Genes assigned to this bin (1):
- spipo16g0035300
